Organism: Homo sapiens
Evidence: text mining, prediction, high-throughput screens or automatic expansion of pathway diagrams; not curated as such by hand

Text-mined or predicted regulation:
- AR (Androgen receptor) regulates transcription of [this gene product] [HTRIdb, ReMap, DoRothEA confidence D; PMID 20610535]
- Transcription factors without a cited paper, each regulates transcription of [this gene product]: ASCL1, MAX [HOCOMOCO, ReMap, DoRothEA confidence C]; ATF2, BACH2, BATF, BCL6, BHLHE22, BHLHE40, CREM, EBF1, ELF1, ELF3, ERG, GABPA, GATA1, GATA6, GTF2B, HSF1, IRF1, KDM5B, KLF3, KLF4, KLF6, MAF, MBD3, MEF2A, MEF2B, MEF2C, MEIS1, MNT, NCOA2, NFE2, NR2F1, NR2F2, NR4A1, PAX5, PGR, POU2F2, RARA, RBPJ, RELA, STAT3, STAT5B, TCF12, TCF3, TERF1, TERF2, TFAP2A, TP63, YY1, ZFX, ZNF207, ZNF92 [ReMap, DoRothEA confidence D]; BCL11A, FLI1, FOXM1, LYL1, MYB, RUNX3, SPIB, TBX21, TP73 [ARACNe-GTEx, ReMap, DoRothEA confidence C]; CEBPA, E2F4, EGR1, FOS, FOXA1, GATA2, HNF4A, MITF, ZNF263 [PAZAR, DoRothEA confidence D]; CTCF [HOCOMOCO, JASPAR, PAZAR, ReMap, DoRothEA confidence B]; ESR1, ETS1, RUNX1, SPI1, STAT1, TAL1, TFAP2C [PAZAR, ReMap, DoRothEA confidence B]; GATA3 [ARACNe-GTEx, PAZAR, ReMap, DoRothEA confidence B]; IRF4, ZEB1 [JASPAR, ReMap, DoRothEA confidence C]; MYC, SNAI2 [HOCOMOCO, JASPAR, ReMap, DoRothEA confidence C]
- Phosphorylation at Tyr1750 by EGFR [REACH; PMID 29487190]

Target: CCDC88C
Identifier: Q9P219
Protein name: Protein Daple